EMBL GEMs Dissulfuribacter thermophilus S69: Alanine and Aspartate Metabolism
Organism: Dissulfuribacter thermophilus S69
6 reactions and 9 genes.
The model file names no subsystems; reactions are grouped by the subsystem or pathway that their identifiers have in BiGG, VMH, KEGG or MetaCyc, so a group may be only a fragment of its pathway.

- L-Alanine ⇌ D-Alanine in the cytosol. Alanine racemase (EC 5.1.1.1), encoded by WP_067617551.1.
- 2-Oxoglutarate + L-Alanine ⇌ L-Glutamate + Pyruvate in the cytosol. L-alanine transaminase (EC 2.6.1.2), encoded by WP_067616823.1.
- 2-Oxoglutarate + L-Aspartate ⇌ L-Glutamate + Oxaloacetate in the cytosol. Aspartate transaminase (EC 2.6.1.1), encoded by WP_067615264.1 or WP_067616455.1 or WP_067616823.1 or WP_067620351.1.
- L-Aspartate + ATP + L-Glutamine + H2O → AMP + L-Asparagine + L-Glutamate + H+ + Diphosphate in the cytosol. Asparagine synthase (glutamine-hydrolysing) (EC 6.3.5.4), encoded by WP_067616886.1 or WP_067616956.1.
- L-Aspartate + H2O + O2 → Hydrogen peroxide + Ammonium + Oxaloacetate in the cytosol. L-aspartate oxidase (EC 1.4.3.2), encoded by WP_067616499.1.
- L-Aspartate → Fumarate + Ammonium in the cytosol. L-aspartase (EC 4.3.1.1), encoded by WP_067616478.1.

Genes: WP_067617551.1, WP_067616823.1, WP_067616886.1, WP_067616956.1, WP_067616499.1, WP_067616478.1, WP_067615264.1, WP_067616455.1, WP_067620351.1